EMBL GEMs Bdellovibrio exovorus JSS: Pyrimidine metabolism
Organism: Bdellovibrio exovorus JSS
5 reactions and 4 genes.
The model file names no subsystems; reactions are grouped by the subsystem or pathway that their identifiers have in BiGG, VMH, KEGG or MetaCyc, so a group may be only a fragment of its pathway.

1. DCTP deaminase, EC 3.5.4.13
   CTP + H+ + H2O => Ammonium + UTP  (cytosol)
   Genes: WP_015469703.1

2. Pyrimidine-nucleoside phosphorylase (cytosine), EC 2.4.2.2
   Cytosine + Alpha-D-Ribose 1-phosphate => Cytidine + Phosphate  (cytosol)
   Genes: WP_015471263.1

3. ITP:cytidine 5'-phosphotransferase, EC 2.7.1.48
   Cytidine + ITP => CMP + H+ + IDP  (cytosol)
   Genes: WP_015470454.1

4. Pyruvate kinase(5), EC 2.7.1.40
   H+ + IDP + Phosphoenolpyruvate => ITP + Pyruvate  (cytosol)
   Genes: WP_015469977.1

5. Uridine kinase (ITP:Uridine), EC 2.7.1.48
   ITP + Uridine => H+ + IDP + UMP  (cytosol)
   Genes: WP_015470454.1